Organism: Paraburkholderia monticola. Proteins placed by automatic annotation (unreviewed entries).

Member: glutathione gamma-glutamate hydrolase (EC 3.4.19.13); gamma-glutamyltransferase (EC 2.3.2.2). Genes: CI15_34090 (A0A149PC05)
  glutathione + H2O = L-cysteinylglycine + L-glutamate [RHEA:28807]
  an N-terminal (5-L-glutamyl)-[peptide] + an alpha-amino acid = 5-L-glutamyl amino acid + an N-terminal L-alpha-aminoacyl-[peptide] [RHEA:23904]
  an S-substituted glutathione + H2O = an S-substituted L-cysteinylglycine + L-glutamate [RHEA:59468]
Member: glutathione gamma-glutamate hydrolase (EC 3.4.19.13); gamma-glutamyltransferase (EC 2.3.2.2). Genes: CI15_11210 (A0A149PTU1)
  an S-substituted glutathione + H2O = an S-substituted L-cysteinylglycine + L-glutamate [RHEA:59468]
  an N-terminal (5-L-glutamyl)-[peptide] + an alpha-amino acid = 5-L-glutamyl amino acid + an N-terminal L-alpha-aminoacyl-[peptide] [RHEA:23904]
  glutathione + H2O = L-cysteinylglycine + L-glutamate [RHEA:28807]
Member: glutathione gamma-glutamate hydrolase (EC 3.4.19.13); gamma-glutamyltransferase (EC 2.3.2.2). Genes: CI15_04125 (A0A149PZR9)
  an S-substituted glutathione + H2O = an S-substituted L-cysteinylglycine + L-glutamate [RHEA:59468]
  glutathione + H2O = L-cysteinylglycine + L-glutamate [RHEA:28807]
  an N-terminal (5-L-glutamyl)-[peptide] + an alpha-amino acid = 5-L-glutamyl amino acid + an N-terminal L-alpha-aminoacyl-[peptide] [RHEA:23904]

Pathway: glutathione metabolism (sulfur metabolism) in Paraburkholderia monticola.
